TRNA-queuosine biosynthesis in Schaalia turicensis ACS-279-V-Col4

Class: tRNA modification. Proteins placed by automatic annotation (unreviewed entries).

Member: tRNA-guanosine(34) preQ1 transglycosylase (EC 2.4.2.29). Genes: tgt (HMPREF9241_00750, K0ZF85)
  7-aminomethyl-7-carbaguanine + guanosine(34) in tRNA = 7-aminomethyl-7-carbaguanosine(34) in tRNA + guanine [RHEA:24104]
